Lysine biosynthesis in Faecalibaculum rodentium ALO17

Genome GCF_001564455.1 (Erysipelotrichia); 10 of 12 orthologous groups present.

- MetL1, Aspartate kinase (COG0527; EC 2.7.2.4): aalo17_RS07870 (WP_067557879.1, 441 aa)
- Asd, Aspartate-semialdehyde dehydrogenase (COG0136; EC 1.2.1.11): aalo17_RS07875 (WP_067557882.1, 327 aa)
- DapA, 4-hydroxy-tetrahydrodipicolinate synthase (COG0329; EC 4.3.3.7): aalo17_RS03340 (WP_067555592.1, 305 aa), aalo17_RS03965 (WP_067555850.1, 294 aa), aalo17_RS11915 (WP_067559845.1, 309 aa)
- DapB, 4-hydroxy-tetrahydrodipicolinate reductase (COG0289; EC 1.17.1.8): aalo17_RS03960 (WP_082743235.1, 237 aa)
- DapD, Tetrahydrodipicolinate N-succinyltransferase (COG2171; EC 2.3.1.117): aalo17_RS03955 (WP_236940530.1, 227 aa)
- AbgB, N-acetyldiaminopimelate deacetylase (COG1473; EC 3.5.1.47): aalo17_RS03980 (WP_082743236.1, 380 aa)
- DapF, Diaminopimelate epimerase (COG0253; EC 5.1.1.7): aalo17_RS03970 (WP_067555852.1, 265 aa)
- LysA, Diaminopimelate decarboxylase (COG0019; EC 4.1.1.20): aalo17_RS03975 (WP_067555855.1, 431 aa)
- ARO8, 2-aminoadipate aminotransferase (COG1167; EC 2.6.1.39): aalo17_RS01630 (WP_067554720.1, 436 aa)
- LysX, LysW-2-aminoadipate ligase (COG0189; EC 6.3.2.43): aalo17_RS02575 (WP_067555220.1, 447 aa)
Not found in this genome: Lys2b (COG3320), Saccharopine reductase (COG1748)
